MapMan bin: Carbohydrate metabolism > galactose metabolism > D-galactokinase
Species: Carica papaya
Database: MapMan bin assignment (PLAZA 5.0)
Identifier: 3.7.1
Parent bin: Carbohydrate metabolism > galactose metabolism

Genes assigned to this bin (1):
- Cpa.g.sc9.29
